One subsystem of Kluyveromyces_lactis (Yeast-Species-GEMs, models), a genome-scale metabolic model of Kluyveromyces lactis: 15 reactions and 13 genes.

1. acetyl-CoA C-acetyltransferase, EC 2.3.1.9
   2 acetyl-CoA <-> acetoacetyl-CoA + coenzyme A  (cytoplasm)
   Genes: ERG10 [Q6CR40_KLULA]

2. acetyl-CoA C-acetyltransferase, EC 2.3.1.9
   2 acetyl-CoA <-> acetoacetyl-CoA + coenzyme A  (mitochondrion)
   Genes: ERG10 [Q6CR40_KLULA]

3. aldehyde dehydrogenase (acetylaldehyde, NAD), EC 1.2.1.5
   acetaldehyde + H2O + NAD -> acetate + 2 H+ + NADH  (mitochondrion)
   Genes: ALD4 [YOR374W]

4. aldehyde dehydrogenase (acetylaldehyde, NADP), EC 1.2.1.5
   acetaldehyde + H2O + NADP(+) -> acetate + 2 H+ + NADPH  (mitochondrion)
   Genes: ALD5 [Q6CU43_KLULA] or ALD4 [YOR374W]

5. aldehyde dehydrogenase (indole-3-acetaldehyde, NAD), EC 1.2.1.5
   H2O + indol-3-ylacetaldehyde + NAD -> 2 H+ + indole-3-acetate + NADH  (mitochondrion)
   Genes: ALD4 [YOR374W]

6. aldehyde dehydrogenase (indole-3-acetaldehyde, NADP), EC 1.2.1.5
   H2O + indol-3-ylacetaldehyde + NADP(+) -> 2 H+ + indole-3-acetate + NADPH  (mitochondrion)
   Genes: ALD5 [Q6CU43_KLULA] or ALD4 [YOR374W]

7. Aminobutyraldehyde dehydrogenase, EC 1.2.1.5
   4-aminobutanal + H2O + NAD -> gamma-aminobutyrate + 2 H+ + NADH  (mitochondrion)
   Genes: ALD4 [YOR374W]

8. saccharopine dehydrogenase (NADP, L-glutamate forming), EC 1.5.1.10
   H+ + L-allysine + L-glutamate + NADPH -> H2O + L-saccharopine + NADP(+)  (cytoplasm)
   Genes: LYS9 [Q6CSQ5_KLULA]

9. saccharopine dehydrogenase (NAD, L-lysine forming), EC 1.5.1.7
   H2O + L-saccharopine + NAD -> 2-oxoglutarate + H+ + L-lysine + NADH  (cytoplasm)
   Genes: LYS1 [Q6CP29_KLULA]

10. aldehyde dehydrogenase (acetaldehyde, NADP), EC 1.2.1.4
   acetaldehyde + H2O + NADP(+) -> acetate + 2 H+ + NADPH  (cytoplasm)
   Genes: ALD6 [YPL061W]

11. aldehyde dehydrogenase (indole-3-acetaldehyde, NADP), EC 1.2.1.4
   H2O + indol-3-ylacetaldehyde + NADP(+) -> 2 H+ + indole-3-acetate + NADPH  (cytoplasm)
   Genes: ALD6 [YPL061W]

12. succinate-semialdehyde dehydrogenase (NADP), EC 1.2.1.16
   H2O + NADP(+) + succinic semialdehyde -> 2 H+ + NADPH + succinate  (cytoplasm)
   Genes: UGA2 [Q6CMV1_KLULA]

13. glycine-cleavage complex (lipoamide), EC 1.2.4.2, 1.4.4.2, 1.8.1.4, 2.1.2.10, 2.3.1.61
   dihydrolipoamide + NAD -> H+ + lipoamide + NADH  (mitochondrion)
   Genes: (GCV3 [Q6CY31_KLULA] and GCV1 [Q6CW56_KLULA] and LPD1 [Q6CR80_KLULA] and GCV2 [Q6CR09_KLULA]) or (KGD2 [Q6CQK0_KLULA] and LPD1 [Q6CR80_KLULA] and KGD1 [Q6CLA7_KLULA])

14. oxoglutarate dehydrogenase (lipoamide), EC 1.2.4.2, 1.8.1.4, 2.3.1.61
   2-oxoglutarate + H+ + lipoamide -> carbon dioxide + S(8)-succinyldihydrolipoamide  (mitochondrion)
   Genes: KGD2 [Q6CQK0_KLULA] and LPD1 [Q6CR80_KLULA] and KGD1 [Q6CLA7_KLULA]

15. oxoglutarate dehydrogenase (dihydrolipoamide S-succinyltransferase), EC 1.2.4.2, 1.8.1.4, 2.3.1.61
   coenzyme A + S(8)-succinyldihydrolipoamide -> dihydrolipoamide + succinyl-CoA  (mitochondrion)
   Genes: KGD2 [Q6CQK0_KLULA] and LPD1 [Q6CR80_KLULA] and KGD1 [Q6CLA7_KLULA]

Subsystem: Lysine degradation